A KEGG organism pathway
Organism: Microcystis panniformis (Prokaryotes > Bacteria > Cyanobacteriota > Microcystis)
Projected from a reference pathway through KEGG orthologs, so not all of it need apply to this organism.

[Reactions]
Urea => CO2. Urea + H2O <=> CO2 + 2 Ammonia (R00131, EC 3.5.1.5). Catalysed by urease subunit alpha: VL20_2279; urease subunit beta: VL20_6070; urease subunit gamma: VL20_6069.
Urea => HCO3-. Urea + 2 H2O <=> HCO3- + 2 Ammonia (R13420, EC 3.5.1.5). Catalysed by urease subunit alpha: VL20_2279; urease subunit beta: VL20_6070; urease subunit gamma: VL20_6069.
1-Carboxybiuret => Urea-1,3-dicarboxylate. 1-Carboxybiuret + H2O <=> Urea-1,3-dicarboxylate + Ammonia (R12333, EC 3.5.1.131). Catalysed by 1-carboxybiuret hydrolase: VL20_4002.

The pathway described above: Atrazine degradation - Microcystis panniformis
KEGG pathway mpk00791
Class: Metabolism > Xenobiotics biodegradation and metabolism
